Organism: Fragaria vesca
Source: MapMan bin assignment (PLAZA 5.0)

Genes assigned to this bin (6):
FvH4_4g32910, FvH4_7g11260, FvH4_5g00320, FvH4_1g03040, FvH4_3g26130, FvH4_4g29650

MapMan bin: RNA biosynthesis > transcriptional regulation > C2C2 transcription factor superfamily > transcription factor (YABBY)
Identifier: 15.5.1.4
Parent bin: RNA biosynthesis > transcriptional regulation > C2C2 transcription factor superfamily
